Pathway: Carbapenem biosynthesis - Xenorhabdus sp. TH1
KEGG pathway xet00332
Organism: Xenorhabdus sp. TH1 (Prokaryotes > Bacteria > Enterobacteria > Xenorhabdus)
Projected from a reference pathway through KEGG orthologs, so not all of it need apply to this organism.
Only part of this genome's gene assignments is listed here.
Class: Metabolism > Biosynthesis of other secondary metabolites

Carbapenems are broad-spectrum beta-lactam antibiotics, which are often considered as the antibiotics of last resort. A naturally occurring carbapenem, thienamycin, was first discovered in Streptomyces cattleya. This diagram shows how a simple carbapenem, carbapenem-3-carboxylate, is synthesized from malonyl-CoA and pyrroline-5-carboxylate. For structurally complex carbapenems, such as thienamycin, olivanic acid, epi-thienamycin and carbapenems of the OA-6129 group, uncertainty remains about the mechanism and timing for the inversion of the C-5 carbapenam bridgehead, the desaturation of the C-2/C-3 bond and the attachment of the C-2 and C-6 side chains.

Reactions:
- L-Glutamate => L-Glutamyl 5-phosphate. ATP + L-Glutamate <=> ADP + L-Glutamyl 5-phosphate (R00239, EC 2.7.2.11). Catalysed by glutamate 5-kinase: proB (WDV74_11865).
- L-Glutamyl 5-phosphate => L-Glutamate 5-semialdehyde. L-Glutamate 5-semialdehyde + Orthophosphate + NADP+ <=> L-Glutamyl 5-phosphate + NADPH + H+ (R03313, EC 1.2.1.41). Catalysed by glutamate-5-semialdehyde dehydrogenase: proA (WDV74_11860).
